Lipopolysaccharide biosynthesis in Paracoccus liaowanqingii

Class: Bacterial outer membrane biogenesis. Proteins placed by automatic annotation (unreviewed entries).

Member: 3-deoxy-8-phosphooctulonate synthase (EC 2.5.1.55). Genes: kdsA (E4L95_07695, A0A4Z1BX97), kdsA (E4L95_02370, A0A4Z1CSB5)
  D-arabinose 5-phosphate + phosphoenolpyruvate + H2O = 3-deoxy-alpha-D-manno-2-octulosonate-8-phosphate + phosphate [RHEA:14053]
